Lysine biosynthesis in Legionella drancourtii LLAP12
Subsystem of EMBL GEMs Legionella drancourtii LLAP12, a genome-scale metabolic model of Legionella drancourtii LLAP12. It holds 3 reactions and 2 genes.
The model file names no subsystems; reactions are grouped by the subsystem or pathway that their identifiers have in BiGG, VMH, KEGG or MetaCyc, so a group may be only a fragment of its pathway.

1. L-2,3,4,5-tetrahydrodipicolinate N2-acetyltransferase, EC 2.3.1.89
   Acetyl-CoA + H2O + 2,3,4,5-Tetrahydrodipicolinate -> CoA + N-Acetyl-L-2-amino-6-oxopimelate  (cytosol)
   Genes: WP_006871932.1

2. E N-acetyl-L,L-diaminopimelate aminotransferase, EC 2.6.1.-
   L-Glutamate + N-Acetyl-L-2-amino-6-oxopimelate <-> 2-Oxoglutarate + N6-Acetyl-LL-2,6-diaminoheptanedioate  (cytosol)
   Genes: WP_006869441.1

3. N-acetyl-L,L-diaminopimelate deacetylase, EC 3.5.1.47
   H2O + N6-Acetyl-LL-2,6-diaminoheptanedioate <-> LL-2,6-Diaminoheptanedioate + Acetate  (cytosol)

Genes: WP_006869441.1, WP_006871932.1